Protein modification > phosphorylation > protein serine/threonine phosphatase superfamily
Oryza sativa Japonica Group, MapMan bin assignment (MapMan store resource 541)

Identifier: 18.4.25
Parent bin: Protein modification > phosphorylation
Child terms with annotated genes: Protein modification > phosphorylation > protein serine/threonine phosphatase superfamily > PPP Fe-Zn-dependent phosphatase families (38); Protein modification > phosphorylation > protein serine/threonine phosphatase superfamily > PPM/PP2C Mn/Mg-dependent phosphatase families (66)

Protein modification > phosphorylation > protein serine/threonine phosphatase superfamily > PPP Fe-Zn-dependent phosphatase families (38):
LOC4348542, LOC4328580, LOC4338070, LOC4331747, LOC4341313, LOC4352808, LOC4336207, LOC4350234, LOC9270873, LOC4347742, LOC107278396, LOC4328734, LOC107277011, LOC4337970, LOC4334757, LOC4326473, LOC4342912, LOC4340824, LOC4348601, LOC4334494, LOC4326847, LOC4331166, LOC4337785, LOC4337821, LOC4337863,
LOC4340228, LOC4346507, LOC4328803, LOC4325641, LOC4341364, LOC4346619, LOC4345748, LOC4333730, LOC4328769, LOC4344549, LOC4348893, LOC4332369, LOC4339558

Protein modification > phosphorylation > protein serine/threonine phosphatase superfamily > PPM/PP2C Mn/Mg-dependent phosphatase families (66):
LOC107275976, LOC107276386, LOC4323983, LOC4324182, LOC4324201, LOC4324311, LOC4326717, LOC4327465, LOC4328306, LOC4328505, LOC4328768, LOC4328913, LOC4329347, LOC4329716, LOC4330350, LOC4330377, LOC4331028, LOC4331548, LOC4332004, LOC4332374, LOC4332406, LOC4332509, LOC4332577, LOC4332941, LOC4334191,
LOC4334600, LOC4334678, LOC4335989, LOC4336006, LOC4336940, LOC4337276, LOC4337723, LOC4338531, LOC4339454, LOC4339671, LOC4339763, LOC4340303, LOC4341187, LOC4341188, LOC4341433, LOC4341693, LOC4341949, LOC4342084, LOC4342246, LOC4343331, LOC4343629, LOC4344366, LOC4345947, LOC4347278, LOC4347831,
LOC4349275, LOC4349568, LOC4350799, LOC4351280, LOC4351729, LOC4352638, LOC9267539, LOC9268201, LOC9268727, LOC9269413, LOC9270549, LOC9272700, LOC_Os04g25570, LOC_Os04g33080, PP2C53, PP2C68
